Organism: Amycolatopsis eburnea. Proteins placed by automatic annotation (unreviewed entries).

Sub-pathway: heme O from protoheme
Step 1 of 1: heme o synthase (EC 2.5.1.141). Genes: ctaB (EIY87_21010, A0A3R9DJ25)
  heme b + (2E,6E)-farnesyl diphosphate + H2O = Fe(II)-heme o + diphosphate [RHEA:28070]

Pathway: heme O biosynthesis (porphyrin-containing compound metabolism) in Amycolatopsis eburnea.
